Fatty Acid Degradation in Sphingobium sp. SYK-6
Subsystem of KBase model GCF_000283515.1, a genome-scale metabolic model of Sphingobium sp. SYK-6. It holds 5 reactions and 15 genes.
The model file names no subsystems; reactions are grouped by the subsystem or pathway that their identifiers have in BiGG, VMH, KEGG or MetaCyc, so a group may be only a fragment of its pathway.

1. (S)-3-Hydroxybutanoyl-CoA:NAD+ oxidoreductase, EC 1.1.1.211, 1.1.1.35
   NAD + (S)-3-Hydroxybutyryl-CoA <=> NADH + H+ + Acetoacetyl-CoA  (cytosol)
   Genes: SLG_RS01575 and SLG_RS10590

2. Acetyl-CoA:acetyl-CoA C-acetyltransferase, EC 2.3.1.9
   2 Acetyl-CoA <=> CoA + Acetoacetyl-CoA  (cytosol)
   Genes: (SLG_RS12250 and SLG_RS13875 and SLG_RS10585 and SLG_RS17350 and SLG_RS03785) or (SLG_RS12250 and SLG_RS12200 and SLG_RS13875 and SLG_RS10585 and SLG_RS15565)

3. (S)-3-Hydroxybutanoyl-CoA 3-epimerase, EC 5.1.2.3
   (S)-3-Hydroxybutyryl-CoA <=> (R)-3-Hydroxybutanoyl-CoA  (cytosol)
   Genes: SLG_RS10590

4. (S)-3-Hydroxybutanoyl-CoA hydro-lyase, EC 4.2.1.-, 4.2.1.17, 4.2.1.55
   (S)-3-Hydroxybutyryl-CoA <=> H2O + Crotonyl-CoA  (cytosol)
   Genes: SLG_RS17345 and SLG_RS03780 and SLG_RS12400 and SLG_RS07875 and SLG_RS12240

5. Butanoyl-CoA:oxygen 2-oxidoreductase, EC 1.3.3.6, 1.3.8.1, 1.3.99.-
   Crotonyl-CoA + FADH2 => FAD + H+ + Butyryl-CoA  (cytosol)
   Genes: SLG_RS04785

Genes: SLG_RS01575, SLG_RS10590, SLG_RS12250, SLG_RS13875, SLG_RS10585, SLG_RS17350, SLG_RS03785, SLG_RS12200, SLG_RS15565, SLG_RS04785, SLG_RS17345, SLG_RS03780, SLG_RS12400, SLG_RS07875, SLG_RS12240